A KEGG organism pathway
Organism: Thalassobellus suaedae (Prokaryotes > Bacteria > Bacteroidota > Thalassobellus)
Genes are placed on KEGG's reference pathway by orthology. The organism may not use every step.
Only part of this genome's gene assignments is listed here.

[Reaction sequence 1]
Step 1: Dimethylallyl diphosphate + Isopentenyl diphosphate => Geranyl diphosphate. Dimethylallyl diphosphate + Isopentenyl diphosphate <=> Diphosphate + Geranyl diphosphate (R01658, EC 2.5.1.1). Catalysed by geranylgeranyl diphosphate synthase, type II: RHP49_08360.
Step 2: Geranyl diphosphate + Isopentenyl diphosphate => trans,trans-Farnesyl diphosphate. Geranyl diphosphate + Isopentenyl diphosphate <=> Diphosphate + trans,trans-Farnesyl diphosphate (R02003, EC 2.5.1.10). Catalysed by geranylgeranyl diphosphate synthase, type II: RHP49_08360.
Step 3: trans,trans-Farnesyl diphosphate + Isopentenyl diphosphate => Geranylgeranyl diphosphate. trans,trans-Farnesyl diphosphate + Isopentenyl diphosphate <=> Diphosphate + Geranylgeranyl diphosphate (R02061, EC 2.5.1.29). Catalysed by geranylgeranyl diphosphate synthase, type II: RHP49_08360.

[Reaction sequence 2 (genes listed for only part of it)]
Step 1: Acetyl-CoA <=> Acetoacetyl-CoA. 2 Acetyl-CoA <=> CoA + Acetoacetyl-CoA (R00238, EC 2.3.1.9). Catalysed by acetyl-CoA C-acetyltransferase: RHP49_14360.
Step 2: Acetoacetyl-CoA + Acetyl-CoA => (S)-3-Hydroxy-3-methylglutaryl-CoA. Reaction R01978.
Step 3: (S)-3-Hydroxy-3-methylglutaryl-CoA => (R)-Mevalonate. Reaction R02082.
Step 4: (R)-Mevalonate => (R)-5-Phosphomevalonate. ATP + (R)-Mevalonate <=> ADP + (R)-5-Phosphomevalonate (R02245, EC 2.7.1.36). Catalysed by mevalonate kinase: RHP49_04405.
Step 5: (R)-5-Phosphomevalonate => (R)-5-Diphosphomevalonate. Reaction R03245.
Step 6: (R)-5-Diphosphomevalonate => Isopentenyl diphosphate. ATP + (R)-5-Diphosphomevalonate <=> ADP + Orthophosphate + Isopentenyl diphosphate + CO2 (R01121, EC 4.1.1.33). Catalysed by diphosphomevalonate decarboxylase: RHP49_04410.
Step 7: Isopentenyl diphosphate <=> Dimethylallyl diphosphate (R01123, EC 5.3.3.2). Catalysed by isopentenyl-diphosphate Delta-isomerase: idi (RHP49_11735).

[Further reactions]
- (S)-3-Hydroxy-3-methylglutaryl-CoA <=> (R)-Mevalonate. (R)-Mevalonate + CoA + 2 NAD+ <=> (S)-3-Hydroxy-3-methylglutaryl-CoA + 2 NADH + 2 H+ (R02081, EC 1.1.1.88). Catalysed by hydroxymethylglutaryl-CoA reductase: RHP49_10145.
- D-Glyceraldehyde 3-phosphate + Pyruvate <=> 1-Deoxy-D-xylulose 5-phosphate. Pyruvate + D-Glyceraldehyde 3-phosphate <=> 1-Deoxy-D-xylulose 5-phosphate + CO2 (R05636, EC 2.2.1.7). Catalysed by 1-deoxy-D-xylulose-5-phosphate synthase: dxs (RHP49_08305).
- trans,trans-Farnesyl diphosphate => di-trans,poly-cis-Undecaprenyl diphosphate. trans,trans-Farnesyl diphosphate + 8 Isopentenyl diphosphate <=> di-trans,poly-cis-Undecaprenyl diphosphate + 8 Diphosphate (R06447, EC 2.5.1.31). Catalysed by undecaprenyl diphosphate synthase: RHP49_08945.
- trans,trans-Farnesyl diphosphate => all-trans-Octaprenyl diphosphate. trans,trans-Farnesyl diphosphate + 5 Isopentenyl diphosphate <=> all-trans-Octaprenyl diphosphate + 5 Diphosphate (R09248, EC 2.5.1.90). Catalysed by octaprenyl-diphosphate synthase: RHP49_04710.
- S-Farnesyl protein => Protein C-terminal S-farnesyl-L-cysteine. S-Farnesyl protein + H2O <=> Protein C-terminal S-farnesyl-L-cysteine + Peptide (R09845, EC 3.4.24.84). Catalysed by STE24 endopeptidase: RHP49_02565.

The pathway described above: Terpenoid backbone biosynthesis - Thalassobellus suaedae
KEGG pathway tsx00900
Class: Metabolism > Metabolism of terpenoids and polyketides

[Modules complete in this genome]
- C10-C20 isoprenoid biosynthesis, bacteria (M00364)
